Glutathione metabolism - Natrinema zhouii
KEGG pathway nay00480
Organism: Natrinema zhouii (Prokaryotes > Archaea > Methanobacteriota > Natrinema)
The steps and any description are KEGG's general ones. This genome's genes are matched to them by orthology.
Class: Metabolism > Metabolism of other amino acids

## Reactions
  L-Glutamate => gamma-L-Glutamyl-L-cysteine. ATP + L-Glutamate + L-Cysteine <=> ADP + Orthophosphate + gamma-L-Glutamyl-L-cysteine (R00894, EC 6.3.2.2). Catalysed by glutamate---cysteine ligase / carboxylate-amine ligase: HYG81_00460.
  Glutathione => Cys-Gly + L-Glutamate. Glutathione + H2O <=> Cys-Gly + L-Glutamate (R00494, EC 3.4.19.13). Catalysed by gamma-glutamyltranspeptidase / glutathione hydrolase: ggt (HYG81_04110).
  Glutathione + L-Amino acid => (5-L-Glutamyl)-L-amino acid + Cys-Gly. Glutathione + L-Amino acid <=> Cys-Gly + (5-L-Glutamyl)-L-amino acid (R01262, EC 2.3.2.2). Catalysed by gamma-glutamyltranspeptidase / glutathione hydrolase: ggt.
  R-S-Glutathione => R-S-Cysteinylglycine + L-Glutamate. R-S-Glutathione + H2O <=> R-S-Cysteinylglycine + L-Glutamate (R03916, EC 2.3.2.2). Catalysed by gamma-glutamyltranspeptidase / glutathione hydrolase: ggt.
  NADP+ => NADPH. Isocitrate + NADP+ <=> 2-Oxoglutarate + CO2 + NADPH + H+ (R00267, EC 1.1.1.42). Catalysed by isocitrate dehydrogenase: icd (HYG81_12695).
  NADP+ => NADPH. 6-Phospho-D-gluconate + NADP+ <=> D-Ribulose 5-phosphate + CO2 + NADPH + H+ (R01528, EC 1.1.1.44). Catalysed by 6-phosphogluconate dehydrogenase: gnd (HYG81_08270), gnd (HYG81_25850).
  Bis-gamma-glutamylcystine => gamma-L-Glutamyl-L-cysteine. 2 gamma-L-Glutamyl-L-cysteine + NADP+ <=> Bis-gamma-glutamylcystine + NADPH + H+ (R02742, EC 1.8.1.13). Catalysed by bis-gamma-glutamylcystine reductase: HYG81_07215.
